Tetrahydrofolate interconversion in Actinacidiphila guanduensis

Class: One-carbon metabolism. Proteins placed by automatic annotation (unreviewed entries).

Member: glycine hydroxymethyltransferase (EC 2.1.2.1). Genes: glyA (SAMN05216259_108189, A0A1H0HT07), glyA (SAMN05216259_12353, A0A1H0RQ26)
  (6R)-5,10-methylene-5,6,7,8-tetrahydrofolate + glycine + H2O = (6S)-5,6,7,8-tetrahydrofolate + L-serine [RHEA:15481]
Member: methylenetetrahydrofolate reductase (NADH) (EC 1.5.1.54); methylenetetrahydrofolate reductase [NAD(P)H] (EC 1.5.1.20). Genes: SAMN05216259_105269 (A0A1H0DLP8)
  (6S)-5-methyl-5,6,7,8-tetrahydrofolate + NAD(+) = (6R)-5,10-methylene-5,6,7,8-tetrahydrofolate + NADH + H(+) [RHEA:19821]
Member: methylenetetrahydrofolate dehydrogenase (NADP(+)) (EC 1.5.1.5); methenyltetrahydrofolate cyclohydrolase (EC 3.5.4.9). Genes: folD (SAMN05216259_10934, A0A1H0ILV8)
  (6R)-5,10-methylene-5,6,7,8-tetrahydrofolate + NADP(+) = (6R)-5,10-methenyltetrahydrofolate + NADPH [RHEA:22812]
  (6R)-5,10-methenyltetrahydrofolate + H2O = (6R)-10-formyltetrahydrofolate + H(+) [RHEA:23700]
Member: methenyltetrahydrofolate cyclohydrolase (EC 3.5.4.9); methylenetetrahydrofolate dehydrogenase (NADP(+)) (EC 1.5.1.5). Genes: folD (SAMN05216259_109308, A0A1H0JAX0)
  (6R)-5,10-methenyltetrahydrofolate + H2O = (6R)-10-formyltetrahydrofolate + H(+) [RHEA:23700]
  (6R)-5,10-methylene-5,6,7,8-tetrahydrofolate + NADP(+) = (6R)-5,10-methenyltetrahydrofolate + NADPH [RHEA:22812]
